A KEGG organism pathway
Organism: Actinomyces respiraculi (Prokaryotes > Bacteria > Actinomycetota > Actinomyces)
Genes are placed on KEGG's reference pathway by orthology. The organism may not use every step.

Reactions:
- L-Aspartate => 4-Phospho-L-aspartate. ATP + L-Aspartate <=> ADP + 4-Phospho-L-aspartate (R00480, EC 2.7.2.4). Catalysed by aspartate kinase: ID810_11730.
- Pyruvate + L-Aspartate 4-semialdehyde => (2S,4S)-4-Hydroxy-2,3,4,5-tetrahydrodipicolinate. L-Aspartate 4-semialdehyde + Pyruvate <=> (2S,4S)-4-Hydroxy-2,3,4,5-tetrahydrodipicolinate + H2O (R10147, EC 4.3.3.7). Catalysed by 4-hydroxy-tetrahydrodipicolinate synthase: ID810_02770, dapA (ID810_04960), ID810_08600.
- (2S,4S)-4-Hydroxy-2,3,4,5-tetrahydrodipicolinate => 2,3,4,5-Tetrahydrodipicolinate. 2,3,4,5-Tetrahydrodipicolinate + NAD+ + H2O <=> (2S,4S)-4-Hydroxy-2,3,4,5-tetrahydrodipicolinate + NADH + H+ (R04198, EC 1.17.1.8). Catalysed by 4-hydroxy-tetrahydrodipicolinate reductase: ID810_04940.
- (2S,4S)-4-Hydroxy-2,3,4,5-tetrahydrodipicolinate => 2,3,4,5-Tetrahydrodipicolinate. 2,3,4,5-Tetrahydrodipicolinate + NADP+ + H2O <=> (2S,4S)-4-Hydroxy-2,3,4,5-tetrahydrodipicolinate + NADPH + H+ (R04199, EC 1.17.1.8). Catalysed by 4-hydroxy-tetrahydrodipicolinate reductase: ID810_04940.

Other genes on the map:
- ID810_11725: aspartate-semialdehyde dehydrogenase [K00133; EC 1.2.1.11]

This pathway is Monobactam biosynthesis - Actinomyces respiraculi.
KEGG pathway arep00261
Class: Metabolism > Biosynthesis of other secondary metabolites
